Glutathione metabolism in Catellatospora methionotrophica

Class: Sulfur metabolism. Proteins placed by automatic annotation (unreviewed entries).

Member: glutathione gamma-glutamate hydrolase (EC 3.4.19.13); gamma-glutamyltransferase (EC 2.3.2.2). Genes: ggt (Cme02nite_37180, A0A8J3PHI9)
  glutathione + H2O = L-cysteinylglycine + L-glutamate [RHEA:28807]
  an S-substituted glutathione + H2O = an S-substituted L-cysteinylglycine + L-glutamate [RHEA:59468]
  an N-terminal (5-L-glutamyl)-[peptide] + an alpha-amino acid = 5-L-glutamyl amino acid + an N-terminal L-alpha-aminoacyl-[peptide] [RHEA:23904]
